Cytoskeleton organisation > actin and tubulin folding > post-CCT Tubulin folding pathway > TFC tubulin folding cofactors > cofactor (TFC-E)
Daucus carota, MapMan bin assignment (PLAZA 5.0)

Identifier: 20.3.3.1.5
Parent bin: Cytoskeleton organisation > actin and tubulin folding > post-CCT Tubulin folding pathway > TFC tubulin folding cofactors

Genes assigned to this bin (2):
- DCAR_006209
- DCAR_017431
